Pathway: Phenazine biosynthesis - Mannheimia pernigra 17CN0883
KEGG pathway mpeg00405
Organism: Mannheimia pernigra 17CN0883 (Prokaryotes > Bacteria > other Gammaproteobacteria > Mannheimia)
Derived from the reference map by orthology, which does not show that the pathway is active here.
Class: Metabolism > Biosynthesis of other secondary metabolites

## Reactions
- (5S,6S)-6-Amino-5-hydroxycyclohexa-1,3-diene-1-carboxylate <=> (1R,6S)-6-Amino-5-oxocyclohex-2-ene-1-carboxylate (R09707, EC 5.3.3.17). Catalysed by trans-2,3-dihydro-3-hydroxyanthranilate isomerase: HV560_00725.
- Chorismate => Anthranilate. Chorismate + L-Glutamine <=> Anthranilate + Pyruvate + L-Glutamate (R00986, EC 4.1.3.27). Catalysed by anthranilate synthase component I: trpE (HV560_05295); anthranilate synthase component II: HV560_05290.
